Organism: Solanum tuberosum
Source: PotatoCyc_SGN Gramene table (computationally predicted pathway/genome database)

Reactions in order:
1. pyruvate + pyridoxamine => L-alanine + pyridoxal (EC 2.6.1.30)
   no enzyme is linked to this step in the database
2. pyridoxal + ATP => pyridoxal 5'-phosphate + H+ + ADP (EC 2.7.1.35)
   enzyme: PYRIDOXAL KINASE, encoded by SGNU281005, SGNU276713

Genes (2): SGNU281005, SGNU276713

This is the pathway pyridoxamine anabolism

Identifier: PYRIDOXAMINE ANABOLISM
Pathway class: Cofactor, Carrier, and Vitamin Biosynthesis
Expected taxonomic range: Proteobacteria
Evidence in the reference record: computational
